# Butanoate metabolism - Corynebacterium jeddahense
KEGG pathway cjh00650
Organism: Corynebacterium jeddahense (Prokaryotes > Bacteria > Actinomycetota > Corynebacterium)
Genes are placed on KEGG's reference pathway by orthology. The organism may not use every step.
Only part of this genome's gene assignments is listed here.
Class: Metabolism > Carbohydrate metabolism

Reactions
- Succinate semialdehyde => Succinate. Succinate semialdehyde + NAD+ + H2O <=> Succinate + NADH + H+ (R00713, EC 1.2.1.16). Catalysed by succinate-semialdehyde dehydrogenase / glutarate-semialdehyde dehydrogenase: gabD1 (CJEDD_01840), davD (CJEDD_04055), gabD2 (CJEDD_08690).
- Succinate semialdehyde => Succinate. Succinate semialdehyde + NADP+ + H2O <=> Succinate + NADPH + H+ (R00714, EC 1.2.1.16, 1.2.1.79). Catalysed by succinate-semialdehyde dehydrogenase / glutarate-semialdehyde dehydrogenase: gabD1, davD, gabD2.
- Succinate <=> Fumarate. Quinone + Succinate <=> Hydroquinone + Fumarate (R02164, EC 1.3.5.1). Catalysed by succinate dehydrogenase flavoprotein subunit: frdA (CJEDD_01305); succinate dehydrogenase iron-sulfur subunit: frdB (CJEDD_01310).
- Pyruvate => (S)-2-Acetolactate. (S)-2-Acetolactate + CO2 <=> 2 Pyruvate (R00226, EC 2.2.1.6). Catalysed by acetolactate synthase I/II/III large subunit: ilvB (CJEDD_05710); acetolactate synthase I/III small subunit: ilvH (CJEDD_05715).
- (S)-2-Acetolactate => (R)-Acetoin. (S)-2-Acetolactate <=> (R)-Acetoin + CO2 (R02948, EC 4.1.1.5). Catalysed by acetolactate decarboxylase: alsD (CJEDD_02770).
- (R)-Acetoin <=> (R,R)-Butane-2,3-diol. (R,R)-Butane-2,3-diol + NAD+ <=> (R)-Acetoin + NADH + H+ (R02946, EC 1.1.1.4). Catalysed by (R,R)-butanediol dehydrogenase / meso-butanediol dehydrogenase / diacetyl reductase: gutB (CJEDD_09090).
- Diacetyl => (R)-Acetoin. (R)-Acetoin + NAD+ <=> Diacetyl + NADH + H+ (R02855, EC 1.1.1.303). Catalysed by (R,R)-butanediol dehydrogenase / meso-butanediol dehydrogenase / diacetyl reductase: gutB.
- (S)-3-Hydroxybutanoyl-CoA <=> Acetoacetyl-CoA. (S)-3-Hydroxybutanoyl-CoA + NADP+ <=> Acetoacetyl-CoA + NADPH + H+ (R01976, EC 1.1.1.157). Catalysed by 3-hydroxybutyryl-CoA dehydrogenase: mmgB (CJEDD_06335).
- Succinyl-CoA <=> Succinate. Succinyl-CoA + Acetate <=> Acetyl-CoA + Succinate (R10343, EC 2.8.3.18). Catalysed by succinyl-CoA:acetate CoA-transferase: cat1 (CJEDD_09940).
- meso-2,3-Butanediol <=> (S)-Acetoin. meso-2,3-Butanediol + NAD+ <=> (S)-Acetoin + NADH + H+ (R10504, EC 1.1.1.-). Catalysed by (R,R)-butanediol dehydrogenase / meso-butanediol dehydrogenase / diacetyl reductase: gutB.
